Lipid metabolism > galactolipid and sulfolipid biosynthesis
Zoysia japonica ssp. nagirizaki, MapMan bin assignment (PLAZA 5.0)

Identifier: 5.3
Parent bin: Lipid metabolism
Child terms with annotated genes: Lipid metabolism > galactolipid and sulfolipid biosynthesis > phosphatidate phosphatase (2); Lipid metabolism > galactolipid and sulfolipid biosynthesis > monogalactosyldiacylglycerol synthase (MGD) (3); Lipid metabolism > galactolipid and sulfolipid biosynthesis > digalactosyldiacylglycerol synthase (DGD) (4); Lipid metabolism > galactolipid and sulfolipid biosynthesis > UDP-sulfoquinovose synthase (1); Lipid metabolism > galactolipid and sulfolipid biosynthesis > UDP-sulfoquinovose:DAG sulfoquinovosyltransferase (4)

Lipid metabolism > galactolipid and sulfolipid biosynthesis > phosphatidate phosphatase (2):
- Zjn_sc00012.1.g06520.1.sm.mkhc
- Zjn_sc00096.1.g01630.1.sm.mkhc

Lipid metabolism > galactolipid and sulfolipid biosynthesis > monogalactosyldiacylglycerol synthase (MGD) (3):
Zjn_sc00121.1.g00010.1.am.mk Zjn_sc00066.1.g01640.1.sm.mkhc Zjn_sc00018.1.g07540.1.sm.mkhc

Lipid metabolism > galactolipid and sulfolipid biosynthesis > digalactosyldiacylglycerol synthase (DGD) (4):
Zjn_sc00002.1.g10320.1.sm.mkhc Zjn_sc00020.1.g01540.1.sm.mkhc Zjn_sc00058.1.g03170.1.sm.mkhc Zjn_sc00031.1.g01590.1.sm.mkhc

Lipid metabolism > galactolipid and sulfolipid biosynthesis > UDP-sulfoquinovose synthase (1):
- Zjn_sc00012.1.g10420.1.sm.mkhc

Lipid metabolism > galactolipid and sulfolipid biosynthesis > UDP-sulfoquinovose:DAG sulfoquinovosyltransferase (4):
Zjn_sc00005.1.g06100.1.sm.mkhc, Zjn_sc00003.1.g05630.1.am.mkhc, Zjn_sc00002.1.g07040.1.sm.mkhc, Zjn_sc00162.1.g00050.1.sm.mkhc
